LPS lipid A biosynthesis in Streptomyces echinatus

Class: Bacterial outer membrane biogenesis. Proteins placed by automatic annotation (unreviewed entries).

Member: glucosamine-1-phosphate N-acetyltransferase (EC 2.3.1.157); UDP-N-acetylglucosamine diphosphorylase (EC 2.7.7.23). Genes: glmU (FHS34_003480, A0A7W9PVI3)
  alpha-D-glucosamine 1-phosphate + acetyl-CoA = N-acetyl-alpha-D-glucosamine 1-phosphate + CoA + H(+) [RHEA:13725]
  N-acetyl-alpha-D-glucosamine 1-phosphate + UTP + H(+) = UDP-N-acetyl-alpha-D-glucosamine + diphosphate [RHEA:13509]
